EMBL GEMs Salimicrobium jeotgali MJ3: Glycerophospholipid metabolism
Organism: Salimicrobium jeotgali MJ3
106 reactions and 10 genes.
The model file names no subsystems; reactions are grouped by the subsystem or pathway that their identifiers have in BiGG, VMH, KEGG or MetaCyc, so a group may be only a fragment of its pathway.

reaction | equation | compartment | EC | gene rule | PMID
Acyl-(acyl carrier protein):phosphate acyltransferase (C12:0) | Dodecanoyl-ACP (n-C12:0ACP) + H+ + Phosphate -> Acyl carrier protein + Dodecanoly-phosphate (n-C12:0) | cytosol | - | WP_008587964.1 | -
Acyl-phosphate:glycerol-3-phosphate acyltransferase (C12:0) | Dodecanoly-phosphate (n-C12:0) + Glycerol 3-phosphate -> 1-dodecanoyl-sn-glycerol 3-phosphate + H+ + Phosphate | cytosol | - | WP_008587706.1 | -
1-tetradecanoyl-sn-glycerol 3-phosphate O-acyltransferase (n-C12:0) | 1-dodecanoyl-sn-glycerol 3-phosphate + Dodecanoyl-ACP (n-C12:0ACP) -> Acyl carrier protein + 1,2-didodecanoyl-sn-glycerol 3-phosphate | cytosol | 2.3.1.51 | - | -
CDP-diacylglycerol synthetase (n-C12:0) | CTP + H+ + 1,2-didodecanoyl-sn-glycerol 3-phosphate -> CDP-1,2-didodecanoylglycerol + Diphosphate | cytosol | 2.7.7.41 | WP_008591442.1 | -
Phosphatidylglycerol synthase (n-C12:0) | CDP-1,2-didodecanoylglycerol + Glycerol 3-phosphate -> CMP + H+ + Phosphatidylglycerophosphate (didodecanoyl, n-C12:0) | cytosol | 2.7.8.5 | - | -
Phosphatidate phosphatase (n-C12:0) | H2O + 1,2-didodecanoyl-sn-glycerol 3-phosphate -> 1,2-Diacyl-sn-glycerol (didodecanoyl, n-C12:0) + Phosphate | cytosol | - | - | -
Diacylglycerol kinase (n-C12:0) | 1,2-Diacyl-sn-glycerol (didodecanoyl, n-C12:0) + ATP -> ADP + H+ + 1,2-didodecanoyl-sn-glycerol 3-phosphate | cytosol | - | WP_008588252.1 | -
Acyl-(acyl carrier protein):phosphate acyltransferase (C14:0) | H+ + Myristoyl-ACP (n-C14:0ACP) + Phosphate -> Acyl carrier protein + Tetradecanoyl-phosphate (n-C14:0) | cytosol | - | WP_008587964.1 | -
Acyl-phosphate:glycerol-3-phosphate acyltransferase (C14:0) | Glycerol 3-phosphate + Tetradecanoyl-phosphate (n-C14:0) -> 1-tetradecanoyl-sn-glycerol 3-phosphate + H+ + Phosphate | cytosol | - | WP_008587706.1 | -
1-tetradecanoyl-sn-glycerol 3-phosphate O-acyltransferase (n-C14:0) | 1-tetradecanoyl-sn-glycerol 3-phosphate + Myristoyl-ACP (n-C14:0ACP) -> Acyl carrier protein + 1,2-ditetradecanoyl-sn-glycerol 3-phosphate | cytosol | 2.3.1.51 | - | -
CDP-diacylglycerol synthetase (n-C14:0) | CTP + H+ + 1,2-ditetradecanoyl-sn-glycerol 3-phosphate -> CDP-1,2-ditetradecanoylglycerol + Diphosphate | cytosol | 2.7.7.41 | WP_008591442.1 | -
Phosphatidylglycerol synthase (n-C14:0) | CDP-1,2-ditetradecanoylglycerol + Glycerol 3-phosphate -> CMP + H+ + Phosphatidylglycerophosphate (ditetradecanoyl, n-C14:0) | cytosol | - | - | -
Phosphatidate phosphatase (n-C14:0) | H2O + 1,2-ditetradecanoyl-sn-glycerol 3-phosphate -> 1,2-Diacyl-sn-glycerol (ditetradecanoyl, n-C14:0) + Phosphate | cytosol | - | - | -
Diacylglycerol kinase (n-C14:0) | 1,2-Diacyl-sn-glycerol (ditetradecanoyl, n-C14:0) + ATP -> ADP + H+ + 1,2-ditetradecanoyl-sn-glycerol 3-phosphate | cytosol | - | WP_008588252.1 | -
Acylphosphatase (C14:0) | H2O + Tetradecanoyl-phosphate (n-C14:0) -> 2 H+ + Phosphate + Tetradecanoate (n-C14:0) | cytosol | - | WP_008587623.1 | -
2-acyl-glycerophospho-ethanolamine acyltransferase (n-C14:0) | 2-Acyl-sn-glycero-3-phosphoethanolamine (n-C14:0) + ATP + Tetradecanoate (n-C14:0) -> AMP + Phosphatidylethanolamine (ditetradecanoyl, n-C14:0) + Diphosphate | cytosol | - | - | -
Acyl-(acyl carrier protein):phosphate acyltransferase (C14:1) | H+ + Phosphate + Cis-tetradec-7-enoyl-[acyl-carrier protein] (n-C14:1) -> Acyl carrier protein + Tetradecanoyl-phosphate (n-C14:1) | cytosol | - | WP_008587964.1 | -
Acylphosphatase (C14:1) | H2O + Tetradecanoyl-phosphate (n-C14:1) -> 2 H+ + Phosphate + Tetradecenoate (n-C14:1) | cytosol | - | WP_008587623.1 | -
2-acyl-glycerophospho-ethanolamine acyltransferase (n-C14:1) | 2-Acyl-sn-glycero-3-phosphoethanolamine (n-C14:1) + ATP + Tetradecenoate (n-C14:1) -> AMP + Phosphatidylethanolamine (ditetradec-7-enoyl, n-C14:1) + Diphosphate | cytosol | - | - | -
2-acyl-glycerophospho-glycerol acyltransferase (n-C14:1) | 2-Acyl-sn-glycero-3-phosphoglycerol (n-C14:1) + ATP + Tetradecenoate (n-C14:1) -> AMP + Phosphatidylglycerol (ditetradec-7-enoyl, n-C14:1) + Diphosphate | cytosol | - | - | -
Acyl-(acyl carrier protein):phosphate acyltransferase (C16:0) | H+ + Palmitoyl-ACP (n-C16:0ACP) + Phosphate -> Acyl carrier protein + Hexadecanoyl-phosphate (n-C16:0) | cytosol | - | WP_008587964.1 | -
Acyl-phosphate:glycerol-3-phosphate acyltransferase (C16:0) | Glycerol 3-phosphate + Hexadecanoyl-phosphate (n-C16:0) -> 1-hexadecanoyl-sn-glycerol 3-phosphate + H+ + Phosphate | cytosol | - | WP_008587706.1 | -
1-hexadecanoyl-sn-glycerol 3-phosphate O-acyltransferase (n-C16:0) | 1-hexadecanoyl-sn-glycerol 3-phosphate + Palmitoyl-ACP (n-C16:0ACP) -> Acyl carrier protein + 1,2-dihexadecanoyl-sn-glycerol 3-phosphate | cytosol | 2.3.1.51 | WP_008587473.1 | -
CDP-diacylglycerol synthetase (n-C16:0) | CTP + H+ + 1,2-dihexadecanoyl-sn-glycerol 3-phosphate -> CDP-1,2-dihexadecanoylglycerol + Diphosphate | cytosol | 2.7.7.41 | WP_008591442.1 | -
CDPPT160 | CDP-1,2-dihexadecanoylglycerol + Myo-Inositol -> CMP + H+ + Phosphatidyl 1D myo inositol | cytosol | - | - | -
Phosphatidylserine syntase (n-C16:0) | CDP-1,2-dihexadecanoylglycerol + L-Serine -> CMP + H+ + Phosphatidylserine (dihexadecanoyl, n-C16:0) | cytosol | 2.7.8.8 | - | -
Phosphatidylserine decarboxylase (n-C16:0) | H+ + Phosphatidylserine (dihexadecanoyl, n-C16:0) -> CO2 + Phosphatidylethanolamine (dihexadecanoyl, n-C16:0) | cytosol | 4.1.1.65 | - | -
Acylphosphatase (C16:0) | H2O + Hexadecanoyl-phosphate (n-C16:0) -> 2 H+ + Hexadecanoate (n-C16:0) + Phosphate | cytosol | - | WP_008587623.1 | -
2-acyl-glycerophospho-glycerol acyltransferase (n-C16:0) | 2-Acyl-sn-glycero-3-phosphoglycerol (n-C16:0) + ATP + Hexadecanoate (n-C16:0) -> AMP + Phosphatidylglycerol (dihexadecanoyl, n-C16:0) + Diphosphate | cytosol | - | - | -
Acyl-(acyl carrier protein):phosphate acyltransferase (C16:1) | H+ + Cis-hexadec-9-enoyl-[acyl-carrier protein] (n-C16:1) + Phosphate -> Acyl carrier protein + Hexadecanoyl-phosphate (n-C16:1) | cytosol | - | WP_008587964.1 | -
Acyl-phosphate:glycerol-3-phosphate acyltransferase (C16:1) | Glycerol 3-phosphate + Hexadecanoyl-phosphate (n-C16:1) -> 1-hexadec-9-enoyl-sn-glycerol 3-phosphate + H+ + Phosphate | cytosol | - | WP_008587706.1 | -
1-hexadec-7-enoyl-sn-glycerol 3-phosphate O-acyltransferase (n-C16:1) | 1-hexadec-9-enoyl-sn-glycerol 3-phosphate + Cis-hexadec-9-enoyl-[acyl-carrier protein] (n-C16:1) -> Acyl carrier protein + 1,2-dihexadec-9-enoyl-sn-glycerol 3-phosphate | cytosol | 2.3.1.51 | WP_008587473.1 | -
CDP-diacylglycerol synthetase (n-C16:1) | CTP + H+ + 1,2-dihexadec-9-enoyl-sn-glycerol 3-phosphate -> CDP-1,2-dihexadec-9-enoylglycerol + Diphosphate | cytosol | 2.7.7.41 | WP_008591442.1 | -
Phosphatidylglycerol synthase (n-C16:1) | CDP-1,2-dihexadec-9-enoylglycerol + Glycerol 3-phosphate -> CMP + H+ + Phosphatidylglycerophosphate (dihexadec-9-enoyl, n-C16:1) | cytosol | 2.7.8.5 | - | -
Phosphatidate phosphatase (n-C16:1) | H2O + 1,2-dihexadec-9-enoyl-sn-glycerol 3-phosphate -> 1,2-Diacyl-sn-glycerol (dihexadec-9-enoyl, n-C16:1) + Phosphate | cytosol | - | - | -
Diacylglycerol kinase (n-C16:1) | 1,2-Diacyl-sn-glycerol (dihexadec-9-enoyl, n-C16:1) + ATP -> ADP + H+ + 1,2-dihexadec-9-enoyl-sn-glycerol 3-phosphate | cytosol | - | WP_008588252.1 | -
Acylphosphatase (C16:1) | H2O + Hexadecanoyl-phosphate (n-C16:1) -> 2 H+ + Hexadecenoate (n-C16:1) + Phosphate | cytosol | - | WP_008587623.1 | -
2-acyl-glycerophospho-ethanolamine acyltransferase (n-C16:1) | 2-Acyl-sn-glycero-3-phosphoethanolamine (n-C16:1) + ATP + Hexadecenoate (n-C16:1) -> AMP + Phosphatidylethanolamine (dihexadec-9enoyl, n-C16:1) + Diphosphate | cytosol | - | - | -
Acyl-(acyl carrier protein):phosphate acyltransferase (C18:0) | H+ + Octadecanoyl-ACP (n-C18:0ACP) + Phosphate -> Acyl carrier protein + Octadecanoyl-phosphate (n-C18:0) | cytosol | - | WP_008587964.1 | -
Acyl-phosphate:glycerol-3-phosphate acyltransferase (C18:0) | Glycerol 3-phosphate + Octadecanoyl-phosphate (n-C18:0) -> 1-octadecanoyl-sn-glycerol 3-phosphate + H+ + Phosphate | cytosol | - | WP_008587706.1 | -
1-octadecanoyl-sn-glycerol 3-phosphate O-acyltransferase (n-C18:0) | 1-octadecanoyl-sn-glycerol 3-phosphate + Octadecanoyl-ACP (n-C18:0ACP) -> Acyl carrier protein + 1,2-dioctadecanoyl-sn-glycerol 3-phosphate | cytosol | 2.3.1.51 | WP_008587473.1 | -
CDP-diacylglycerol synthetase (n-C18:0) | CTP + H+ + 1,2-dioctadecanoyl-sn-glycerol 3-phosphate -> CDP-1,2-dioctadecanoylglycerol + Diphosphate | cytosol | 2.7.7.41 | WP_008591442.1 | -
Phosphatidylglycerol synthase (n-C18:0) | CDP-1,2-dioctadecanoylglycerol + Glycerol 3-phosphate -> CMP + H+ + Phosphatidylglycerophosphate (dioctadecanoyl, n-C18:0) | cytosol | 2.7.8.5 | - | -
Acyl-(acyl carrier protein):phosphate acyltransferase (C18:1) | H+ + Cis-octadec-11-enoyl-[acyl-carrier protein] (n-C18:1) + Phosphate -> Acyl carrier protein + Octadecanoyl-phosphate (n-C18:1) | cytosol | - | WP_008587964.1 | -
Acyl-phosphate:glycerol-3-phosphate acyltransferase (C18:1) | Glycerol 3-phosphate + Octadecanoyl-phosphate (n-C18:1) -> 1-octadec-11-enoyl-sn-glycerol 3-phosphate + H+ + Phosphate | cytosol | - | WP_008587706.1 | -
1-octadec-7-enoyl-sn-glycerol 3-phosphate O-acyltransferase (n-C18:1) | 1-octadec-11-enoyl-sn-glycerol 3-phosphate + Cis-octadec-11-enoyl-[acyl-carrier protein] (n-C18:1) -> Acyl carrier protein + 1,2-dioctadec-11-enoyl-sn-glycerol 3-phosphate | cytosol | 2.3.1.51 | WP_008587473.1 | -
CDP-diacylglycerol synthetase (n-C18:1) | CTP + H+ + 1,2-dioctadec-11-enoyl-sn-glycerol 3-phosphate -> CDP-1,2-dioctadec-11-enoylglycerol + Diphosphate | cytosol | 2.7.7.41 | WP_008591442.1 | -
Phosphatidylglycerol synthase (n-C18:1) | CDP-1,2-dioctadec-11-enoylglycerol + Glycerol 3-phosphate -> CMP + H+ + Phosphatidylglycerophosphate (dioctadec-11-enoyl, n-C18:1) | cytosol | 2.7.8.5 | - | -
Phosphatidylglycerol phosphate phosphatase (n-C18:1) | H2O + Phosphatidylglycerophosphate (dioctadec-11-enoyl, n-C18:1) -> Phosphatidylglycerol (dioctadec-11-enoyl, n-C18:1) + Phosphate | cytosol | 3.1.3.27 | - | -
Phosphatidate phosphatase (n-C18:1) | H2O + 1,2-dioctadec-11-enoyl-sn-glycerol 3-phosphate -> 1,2-Diacyl-sn-glycerol (dioctadec-11-enoyl, n-C18:1) + Phosphate | cytosol | - | - | -
Diacylglycerol kinase (n-C18:1) | 1,2-Diacyl-sn-glycerol (dioctadec-11-enoyl, n-C18:1) + ATP -> ADP + H+ + 1,2-dioctadec-11-enoyl-sn-glycerol 3-phosphate | cytosol | - | WP_008588252.1 | -
Acylphosphatase (C18:1) | H2O + Octadecanoyl-phosphate (n-C18:1) -> 2 H+ + Octadecenoate (n-C18:1) + Phosphate | cytosol | - | WP_008587623.1 | -
2-acyl-glycerophospho-ethanolamine acyltransferase (n-C18:1) | 2-Acyl-sn-glycero-3-phosphoethanolamine (n-C18:1) + ATP + Octadecenoate (n-C18:1) -> AMP + Phosphatidylethanolamine (dioctadec-11-enoyl, n-C18:1) + Diphosphate | cytosol | - | - | -
Diacylglycerol kinase (n-C14:1) | 1,2-Diacyl-sn-glycerol (ditetradec-7-enoyl, n-C14:1) + ATP -> ADP + H+ + 1,2-ditetradec-7-enoyl-sn-glycerol 3-phosphate | cytosol | - | WP_008588252.1 | -
Diacylglycerol kinase (n-C16:0) | 1,2-Diacyl-sn-glycerol (dihexadecanoyl, n-C16:0) + ATP -> ADP + H+ + 1,2-dihexadecanoyl-sn-glycerol 3-phosphate | cytosol | 2.7.1.107 | WP_008588252.1 | -
Diacylglycerol kinase (n-C18:0) | 1,2-Diacyl-sn-glycerol (dioctadecanoyl, n-C18:0) + ATP -> ADP + H+ + 1,2-dioctadecanoyl-sn-glycerol 3-phosphate | cytosol | - | WP_008588252.1 | -
Lysophospholipase L2 (2-acylglycerophosphotidate, n-C14:0) | 2-tetradecanoyl-sn-glycerol 3-phosphate + H2O -> Glycerol 3-phosphate + 2 H+ + Tetradecanoate (n-C14:0) | cytosol | 3.1.1.5 | - | -
Glycerol-3-phosphate acyltransferase (C12:0) | Dodecanoyl-ACP (n-C12:0ACP) + Glycerol 3-phosphate -> 1-dodecanoyl-sn-glycerol 3-phosphate + Acyl carrier protein | cytosol | 2.3.1.15 | WP_008587964.1 | -
Glycerol-3-phosphate acyltransferase (C14:0) | Glycerol 3-phosphate + Myristoyl-ACP (n-C14:0ACP) -> 1-tetradecanoyl-sn-glycerol 3-phosphate + Acyl carrier protein | cytosol | 2.3.1.15 | WP_008587964.1 | -
Glycerol-3-phosphate acyltransferase (C16:0) | Glycerol 3-phosphate + Palmitoyl-ACP (n-C16:0ACP) -> 1-hexadecanoyl-sn-glycerol 3-phosphate + Acyl carrier protein | cytosol | 2.3.1.15 | WP_008587706.1 or WP_008587964.1 | -
Glycerol-3-phosphate acyltransferase (C16:1) | Glycerol 3-phosphate + Cis-hexadec-9-enoyl-[acyl-carrier protein] (n-C16:1) -> 1-hexadec-9-enoyl-sn-glycerol 3-phosphate + Acyl carrier protein | cytosol | 2.3.1.15 | WP_008587706.1 or WP_008587964.1 | -
Glycerol-3-phosphate acyltransferase (C18:0) | Glycerol 3-phosphate + Octadecanoyl-ACP (n-C18:0ACP) -> 1-octadecanoyl-sn-glycerol 3-phosphate + Acyl carrier protein | cytosol | 2.3.1.15 | WP_008587706.1 or WP_008587964.1 | -
Glycerol-3-phosphate acyltransferase (C18:1) | Glycerol 3-phosphate + Cis-octadec-11-enoyl-[acyl-carrier protein] (n-C18:1) -> 1-octadec-11-enoyl-sn-glycerol 3-phosphate + Acyl carrier protein | cytosol | 2.3.1.15 | WP_008587706.1 or WP_008587964.1 | -
Glycerol-3-phosphate dehydrogenase (NAD) | Glycerol 3-phosphate + NAD+ <-> Dihydroxyacetone phosphate + H+ + NADH | cytosol | 1.1.1.94 | WP_008587479.1 | -
Glycerol 3 phosphate dehydrogenase  menaquinone 7 | Glycerol 3-phosphate + Menaquinone 7 -> Dihydroxyacetone phosphate + Menaquinol 7 | cytosol | - | WP_008587089.1 | -
Lysophospholipase L2 (2-acylglycerophosphotidate, n-C16:1) | 2-hexadec-9-enoyl-sn-glycerol 3-phosphate + H2O -> Glycerol 3-phosphate + 2 H+ + Hexadecenoate (n-C16:1) | cytosol | - | - | -
Lysophospholipase L2 (2-acylglycerophosphotidate, n-C18:1) | 2-octadec-11-enoyl-sn-glycerol 3-phosphate + H2O -> Glycerol 3-phosphate + 2 H+ + Octadecenoate (n-C18:1) | cytosol | - | - | -
Lysophospholipase L2 (2-acylglycerophosphoethanolamine, n-C16:0) | 2-Acyl-sn-glycero-3-phosphoethanolamine (n-C16:0) + H2O -> Sn-Glycero-3-phosphoethanolamine + H+ + Hexadecanoate (n-C16:0) | cytosol | 3.1.1.5 | WP_008587397.1 | -
Glycerophosphodiester phosphodiesterase (Glycerophosphoethanolamine) | Sn-Glycero-3-phosphoethanolamine + H2O -> Ethanolamine + Glycerol 3-phosphate + H+ | cytosol | 3.1.4.46 | WP_008591282.1 | -
Lysophospholipase L2 (2-acylglycerophosphoglycerol, n-C12:0) | 2-Acyl-sn-glycero-3-phosphoglycerol (n-C12:0) + H2O -> Dodecanoate (n-C12:0) + Glycerophosphoglycerol + H+ | cytosol | - | - | -
2-acyl-glycerophospho-ethanolamine acyltransferase (n-C12:0) | 2-Acyl-sn-glycero-3-phosphoethanolamine (n-C12:0) + ATP + Dodecanoate (n-C12:0) -> AMP + Phosphatidylethanolamine (didodecanoyl, n-C12:0) + Diphosphate | cytosol | - | - | -
Glycerophosphodiester phosphodiesterase (Glycerophosphoglycerol) | Glycerophosphoglycerol + H2O -> Glycerol + Glycerol 3-phosphate + H+ | cytosol | 3.1.4.46 | WP_008591282.1 | -
Lysophospholipase L2 (2-acylglycerophosphoglycerol, n-C14:0) | 2-Acyl-sn-glycero-3-phosphoglycerol (n-C14:0) + H2O -> Glycerophosphoglycerol + H+ + Tetradecanoate (n-C14:0) | cytosol | - | - | -
Lysophospholipase L2 (2-acylglycerophosphoglycerol, n-C16:1) | 2-Acyl-sn-glycero-3-phosphoglycerol (n-C16:1) + H2O -> Glycerophosphoglycerol + H+ + Hexadecenoate (n-C16:1) | cytosol | - | - | -
Lysophospholipase L2 (2-acylglycerophosphoglycerol, n-C18:0) | 2-Acyl-sn-glycero-3-phosphoglycerol (n-C18:0) + H2O -> Glycerophosphoglycerol + H+ + Octadecanoate (n-C18:0) | cytosol | - | - | -
2-acyl-glycerophospho-ethanolamine acyltransferase (n-C18:0) | 2-Acyl-sn-glycero-3-phosphoethanolamine (n-C18:0) + ATP + Octadecanoate (n-C18:0) -> AMP + Phosphatidylethanolamine (dioctadecanoyl, n-C18:0) + Diphosphate | cytosol | 2.3.1.40 | - | -
Lysophospholipase L2 (2-acylglycerophosphoglycerol, n-C18:1) | 2-Acyl-sn-glycero-3-phosphoglycerol (n-C18:1) + H2O -> Glycerophosphoglycerol + H+ + Octadecenoate (n-C18:1) | cytosol | - | - | -
Phosphatidate phosphatase (periplasmic, n-C14:1) | H2O + 1,2-ditetradec-7-enoyl-sn-glycerol 3-phosphate -> 1,2-Diacyl-sn-glycerol (ditetradec-7-enoyl, n-C14:1) + Phosphate | periplasm | - | - | -
Phosphatidate phosphatase (periplasmic, n-C18:0) | H2O + 1,2-dioctadecanoyl-sn-glycerol 3-phosphate -> 1,2-Diacyl-sn-glycerol (dioctadecanoyl, n-C18:0) + Phosphate | periplasm | - | - | -
Phosphatidylglycerol phosphate phosphatase (periplasm, n-C14:0) | H2O + Phosphatidylglycerophosphate (didodecanoyl, n-C12:0) -> Phosphatidylglycerol (didodecanoyl, n-C12:0) + Phosphate | periplasm | 3.1.3.27 | - | -
Phospholipase A1 (phosphatidylglycerol, n-C12:0) (periplasm) | H2O + Phosphatidylglycerol (didodecanoyl, n-C12:0) -> 2-Acyl-sn-glycero-3-phosphoglycerol (n-C12:0) + Dodecanoate (n-C12:0) + H+ | periplasm | - | - | -
Phosphatidylglycerol phosphate phosphatase (periplasm, n-C14:0) | H2O + Phosphatidylglycerophosphate (ditetradecanoyl, n-C14:0) -> Phosphatidylglycerol (ditetradecanoyl, n-C14:0) + Phosphate | periplasm | - | - | -
Phospholipase A1 (phosphatidylglycerol, n-C14:0) (periplasm) | H2O + Phosphatidylglycerol (ditetradecanoyl, n-C14:0) -> 2-Acyl-sn-glycero-3-phosphoglycerol (n-C14:0) + H+ + Tetradecanoate (n-C14:0) | periplasm | - | - | -
Phosphatidylglycerol phosphate phosphatase (periplasm, n-C16:1) | H2O + Phosphatidylglycerophosphate (dihexadec-9-enoyl, n-C16:1) -> Phosphatidylglycerol (dihexadec-9-enoyl, n-C16:1) + Phosphate | periplasm | 3.1.3.27 | - | -
Phospholipase A1 (phosphatidylglycerol, n-C16:1) (periplasm) | H2O + Phosphatidylglycerol (dihexadec-9-enoyl, n-C16:1) -> 2-Acyl-sn-glycero-3-phosphoglycerol (n-C16:1) + H+ + Hexadecenoate (n-C16:1) | periplasm | - | - | -
Phosphatidylglycerol phosphate phosphatase (periplasm, n-C18:0) | H2O + Phosphatidylglycerophosphate (dioctadecanoyl, n-C18:0) -> Phosphatidylglycerol (dioctadecanoyl, n-C18:0) + Phosphate | periplasm | 3.1.3.27 | - | -
Phospholipase A1 (phosphatidylglycerol, n-C18:0) (periplasm) | H2O + Phosphatidylglycerol (dioctadecanoyl, n-C18:0) -> 2-Acyl-sn-glycero-3-phosphoglycerol (n-C18:0) + H+ + Octadecanoate (n-C18:0) | periplasm | - | - | -
Phospholipase A2 (phosphatidylglycerol, n-C18:0) (periplasm) | H2O + Phosphatidylglycerol (dioctadecanoyl, n-C18:0) -> 1-Acyl-sn-glycero-3-phosphoglycerol (n-C18:0) + H+ + Octadecanoate (n-C18:0) | periplasm | - | - | -
Lysophospholipase L1 (2-acylglycerophosphoglycerol, n-C18:0) (periplasm) | 1-Acyl-sn-glycero-3-phosphoglycerol (n-C18:0) + H2O -> Glycerophosphoglycerol + H+ + Octadecanoate (n-C18:0) | periplasm | - | - | -
Phospholipase A1 (phosphatidate, n-C14:0) (periplasm) | H2O + 1,2-ditetradecanoyl-sn-glycerol 3-phosphate -> 2-tetradecanoyl-sn-glycerol 3-phosphate + Tetradecanoate (n-C14:0) | periplasm | 3.1.1.32 | - | -
Phospholipase A1 (phosphatidate, n-C16:1) (periplasm) | H2O + 1,2-dihexadec-9-enoyl-sn-glycerol 3-phosphate -> 2-hexadec-9-enoyl-sn-glycerol 3-phosphate + Hexadecenoate (n-C16:1) | periplasm | - | - | -
Phospholipase A1 (phosphatidate, n-C18:1) (periplasm) | H2O + 1,2-dioctadec-11-enoyl-sn-glycerol 3-phosphate -> 2-octadec-11-enoyl-sn-glycerol 3-phosphate + Octadecenoate (n-C18:1) | periplasm | - | - | -
Phospholipase A1 (phosphatidylethanolamine, n-C12:0) (periplasm) | H2O + Phosphatidylethanolamine (didodecanoyl, n-C12:0) -> 2-Acyl-sn-glycero-3-phosphoethanolamine (n-C12:0) + Dodecanoate (n-C12:0) + H+ | periplasm | - | - | -
Phospholipase A1 (phosphatidylethanolamine, n-C14:0) (periplasm) | H2O + Phosphatidylethanolamine (ditetradecanoyl, n-C14:0) -> 2-Acyl-sn-glycero-3-phosphoethanolamine (n-C14:0) + H+ + Tetradecanoate (n-C14:0) | periplasm | - | - | -
Phospholipase A1 (phosphatidylethanolamine, n-C14:1) (periplasm) | H2O + Phosphatidylethanolamine (ditetradec-7-enoyl, n-C14:1) -> 2-Acyl-sn-glycero-3-phosphoethanolamine (n-C14:1) + H+ + Tetradecenoate (n-C14:1) | periplasm | - | - | -
Phospholipase A1 (phosphatidylethanolamine, n-C16:0) (periplasm) | H2O + Phosphatidylethanolamine (dihexadecanoyl, n-C16:0) -> 2-Acyl-sn-glycero-3-phosphoethanolamine (n-C16:0) + H+ + Hexadecanoate (n-C16:0) | periplasm | 3.1.1.32 | - | -
Phospholipase A1 (phosphatidylethanolamine, n-C16:1) (periplasm) | H2O + Phosphatidylethanolamine (dihexadec-9enoyl, n-C16:1) -> 2-Acyl-sn-glycero-3-phosphoethanolamine (n-C16:1) + H+ + Hexadecenoate (n-C16:1) | periplasm | - | - | -
Phospholipase A1 (phosphatidylethanolamine, n-C18:0) (periplasm) | H2O + Phosphatidylethanolamine (dioctadecanoyl, n-C18:0) -> 2-Acyl-sn-glycero-3-phosphoethanolamine (n-C18:0) + H+ + Octadecanoate (n-C18:0) | periplasm | 3.1.1.32 | - | -
Phospholipase A1 (phosphatidylethanolamine, n-C18:1) (periplasm) | H2O + Phosphatidylethanolamine (dioctadec-11-enoyl, n-C18:1) -> 2-Acyl-sn-glycero-3-phosphoethanolamine (n-C18:1) + H+ + Octadecenoate (n-C18:1) | periplasm | - | - | -
Phospholipase A1 (phosphatidylglycerol, n-C14:1) (periplasm) | H2O + Phosphatidylglycerol (ditetradec-7-enoyl, n-C14:1) -> 2-Acyl-sn-glycero-3-phosphoglycerol (n-C14:1) + H+ + Tetradecenoate (n-C14:1) | periplasm | - | - | -
Phospholipase A1 (phosphatidylglycerol, n-C16:0) (periplasm) | H2O + Phosphatidylglycerol (dihexadecanoyl, n-C16:0) -> 2-Acyl-sn-glycero-3-phosphoglycerol (n-C16:0) + H+ + Hexadecanoate (n-C16:0) | periplasm | - | - | -
Phospholipase A1 (phosphatidylglycerol, n-C18:1) (periplasm) | H2O + Phosphatidylglycerol (dioctadec-11-enoyl, n-C18:1) -> 2-Acyl-sn-glycero-3-phosphoglycerol (n-C18:1) + H+ + Octadecenoate (n-C18:1) | periplasm | - | - | -
Phospholipase A2 (phosphatidate, n-C12:0) (periplasm) | H2O + 1,2-didodecanoyl-sn-glycerol 3-phosphate -> 1-dodecanoyl-sn-glycerol 3-phosphate + Dodecanoate (n-C12:0) + H+ | periplasm | 3.1.1.4 | - | -
Lysophospholipase L1 (2-acylglycerophosphotidate, n-C12:0) (periplasm) | 1-dodecanoyl-sn-glycerol 3-phosphate + H2O -> Dodecanoate (n-C12:0) + Glycerol 3-phosphate + H+ | periplasm | 3.1.1.5 | - | -
Phospholipase A2 (phosphatidate, n-C16:0) (periplasm) | H2O + 1,2-dihexadecanoyl-sn-glycerol 3-phosphate -> 1-hexadecanoyl-sn-glycerol 3-phosphate + H+ + Hexadecanoate (n-C16:0) | periplasm | 3.1.1.4 | - | -
Lysophospholipase L1 (2-acylglycerophosphotidate, n-C16:0) (periplasm) | 1-hexadecanoyl-sn-glycerol 3-phosphate + H2O -> Glycerol 3-phosphate + H+ + Hexadecanoate (n-C16:0) | periplasm | 3.1.1.5 | - | -

Genes: WP_008587964.1, WP_008587473.1, WP_008587706.1, WP_008587623.1, WP_008588252.1, WP_008591442.1, WP_008587479.1, WP_008587089.1, WP_008591282.1, WP_008587397.1